One subsystem of AGORA2 Herbaspirillum huttiense NFYY 53159, a genome-scale metabolic model of Herbaspirillum huttiense NFYY 53159, version 2.01: 9 reactions and 8 genes.
Reactions are grouped by the subsystem they have in other AGORA2 strains.

- L-Arabinono-1,4-lactone + H2O <=> L-Arabinonate + H+ in the cytoplasm. L-Arabinono-1,4-lactone lactonohydrolase (EC 3.1.1.15), encoded by Herbaspirillum_huttiense_NFYY_53159__.RAST.CDS.1019. MetaNetX MNXR6260.
- L-Arabinonate <=> 2-Dehydro-3-deoxy-L-pentonate + H2O in the cytoplasm. L-Arabinonate hydro-lyase (EC 4.2.1.25), encoded by Herbaspirillum_huttiense_NFYY_53159__.RAST.CDS.3582 or Herbaspirillum_huttiense_NFYY_53159__.RAST.CDS.1015. MetaNetX MNXR7632.
- 2-Dehydro-3-deoxy-L-pentonate => 2,5-Dioxopentanoate + H2O in the cytoplasm. 2-Dehydro-3-deoxy-L-arabinonate hydro-lyase (EC 4.2.1.43), encoded by Herbaspirillum_huttiense_NFYY_53159__.RAST.CDS.1441. MetaNetX MNXR7131.
- D-Galactarate => 5-Dehydro-4-deoxy-D-glucarate + H2O in the cytoplasm. galactarate dehydratase (EC 4.2.1.42), encoded by Herbaspirillum_huttiense_NFYY_53159__.RAST.CDS.3348. MetaNetX MNXR2498.
- 5-Dehydro-4-deoxy-D-glucarate + H+ => 2,5-Dioxopentanoate + CO2 + H2O in the cytoplasm. 5-Dehydro-4-deoxy-D-glucarate hydro-lyase (decarboxylating), irreversible, encoded by Herbaspirillum_huttiense_NFYY_53159__.RAST.CDS.3344.
- 5-Dehydro-4-deoxy-D-glucarate => 2-Hydroxy-3-oxopropanoate + Pyruvate in the cytoplasm. 5-dehydro-4-deoxyglucarate aldolase (EC 4.1.2.20), encoded by Herbaspirillum_huttiense_NFYY_53159__.RAST.CDS.351. MetaNetX MNXR2674.
- 2-Hydroxy-3-oxopropanoate + Pyruvate <=> 2-Dehydro-3-deoxy-D-glucarate in the cytoplasm. 2-dehydro-3-deoxyglucarate aldolase (EC 4.1.2.20), encoded by Herbaspirillum_huttiense_NFYY_53159__.RAST.CDS.351. MetaNetX MNXR6097.
- D-glucarate(2-) => 5-Dehydro-4-deoxy-D-glucarate + H2O in the cytoplasm. glucarate dehydratase (EC 4.2.1.40), encoded by Herbaspirillum_huttiense_NFYY_53159__.RAST.CDS.1172. MetaNetX MNXR2675.
- D-glucarate(2-) => 2-Dehydro-3-deoxy-D-glucarate + H2O in the cytoplasm. D-glucarate hydro-lyase (EC 4.2.1.40), encoded by Herbaspirillum_huttiense_NFYY_53159__.RAST.CDS.1172. MetaNetX MNXR17798.

Genes: Herbaspirillum_huttiense_NFYY_53159__.RAST.CDS.1441, Herbaspirillum_huttiense_NFYY_53159__.RAST.CDS.351, Herbaspirillum_huttiense_NFYY_53159__.RAST.CDS.1019, Herbaspirillum_huttiense_NFYY_53159__.RAST.CDS.3582, Herbaspirillum_huttiense_NFYY_53159__.RAST.CDS.1015, Herbaspirillum_huttiense_NFYY_53159__.RAST.CDS.3344, Herbaspirillum_huttiense_NFYY_53159__.RAST.CDS.3348, Herbaspirillum_huttiense_NFYY_53159__.RAST.CDS.1172

Subsystem: Ascorbate and aldarate metabolism